# Fat digestion and absorption - Colobus angolensis palliatus (Angola colobus)
KEGG pathway cang04975
Organism: Colobus angolensis palliatus (Angola colobus) (Eukaryotes > Animals > Mammals > Primates)
Projected from a reference pathway through KEGG orthologs, so not all of it need apply to this organism.
Class: Organismal Systems > Digestive system

Interactions and regulation (reference wiring, genes placed by orthology):
FABP2 binds Fatty acid.
FABP1 binds Fatty acid.

Genes:
ACAT1 (105500976): acetyl-CoA acetyltransferase, mitochondrial [K00626; EC 2.3.1.9]
ACAT2 (105506735): acetyl-CoA acetyltransferase, cytosolic isoform X1 [K00626; EC 2.3.1.9]
PLA2G12B (105501807): group XIIB secretory phospholipase A2-like protein isoform X1 [K01047; EC 3.1.1.4]
PLA2G2C (105506003): putative inactive group IIC secretory phospholipase A2 [K01047; EC 3.1.1.4]
PLA2G2F (105506004): group IIF secretory phospholipase A2 [K01047; EC 3.1.1.4]
PLA2G2D (105506005): group IID secretory phospholipase A2 isoform X1 [K01047; EC 3.1.1.4]
PLA2G5 (105506006): calcium-dependent phospholipase A2 isoform X1 [K01047; EC 3.1.1.4]
PLA2G2A (105506007): phospholipase A2, membrane associated [K01047; EC 3.1.1.4]
PLA2G2E (105506008): group IIE secretory phospholipase A2 [K01047; EC 3.1.1.4]
PLA2G3 (105509195): group 3 secretory phospholipase A2 [K01047; EC 3.1.1.4]
PLA2G12A (105514433): group XIIA secretory phospholipase A2 [K01047; EC 3.1.1.4]
PLA2G1B (105516363): phospholipase A2 [K01047; EC 3.1.1.4]
PLPP1 (105509878): lipid phosphate phosphohydrolase 1 isoform X1 [K01080; EC 3.1.3.4, 3.1.3.113, 3.1.3.114, 3.1.3.115]
PLPP3 (105511325): lipid phosphate phosphohydrolase 3 [K01080; EC 3.1.3.4, 3.1.3.113, 3.1.3.114, 3.1.3.115]
PLPP2 (105527661): lipid phosphate phosphohydrolase 2 [K01080; EC 3.1.3.4, 3.1.3.113, 3.1.3.114, 3.1.3.115]
ABCA1 (105516145): ATP-binding cassette, subfamily A (ABC1), member 1 [K05641]
ABCG5 (105507419): ATP-binding cassette sub-family G member 5 [K05683]
ABCG8 (105507525): ATP-binding cassette sub-family G member 8 [K05684]
CD36 (105501679): platelet glycoprotein 4 isoform X1 [K06259]
SLC27A1 (105500323): solute carrier family 27 (fatty acid transporter), member 1/4 [K08745; EC 6.2.1.-]
SLC27A4 (105504051): solute carrier family 27 (fatty acid transporter), member 1/4 [K08745; EC 6.2.1.-]
FABP1 (105519670): fatty acid-binding protein 1, liver [K08750]
FABP2 (105519356): fatty acid-binding protein 2, intestinal [K08751]
APOA1 (105501068): apolipoprotein A-I [K08757]
APOA4 (105501065): apolipoprotein A-IV [K08760]
DGAT1 (105509097): diacylglycerol O-acyltransferase 1 [K11155; EC 2.3.1.20, 2.3.1.75, 2.3.1.76]
DGAT2 (105511813): diacylglycerol O-acyltransferase 2 isoform X1 [K11160; EC 2.3.1.20, 2.3.1.75]
CEL (105504140): bile salt-activated lipase [K12298; EC 3.1.1.3, 3.1.1.13]
AGPAT1 (105513783): 1-acyl-sn-glycerol-3-phosphate acyltransferase alpha [K13509; EC 2.3.1.51]
AGPAT2 (105522805): 1-acyl-sn-glycerol-3-phosphate acyltransferase beta [K13509; EC 2.3.1.51]
SCARB1 (105516287): scavenger receptor class B member 1 isoform X1 [K13885]
PNLIP (105501822): pancreatic triacylglycerol lipase [K14073; EC 3.1.1.3]
PNLIPRP1 (105501775): inactive pancreatic lipase-related protein 1 [K14074; EC 3.1.1.3]
PNLIPRP2 (105501774): pancreatic lipase-related protein 2 [K14075; EC 3.1.1.3]
LIPF (105515927): gastric triacylglycerol lipase isoform X1 [K14452; EC 3.1.1.3]
GOT2 (105509584): LOW QUALITY PROTEIN: aspartate aminotransferase, mitochondrial [K14455; EC 2.6.1.1]
105519891: LOW QUALITY PROTEIN: aspartate aminotransferase, mitochondrial-like [K14455; EC 2.6.1.1]
MOGAT3 (105524672): 2-acylglycerol O-acyltransferase 3 [K14456; EC 2.3.1.20, 2.3.1.22]
MOGAT2 (105511815): 2-acylglycerol O-acyltransferase 2 [K14457; EC 2.3.1.22]
CLPS (105514183): colipase [K14460]
NPC1L1 (105515060): Niemann-Pick C1-like protein 1 [K14461]
APOB (105517907): apolipoprotein B-100 [K14462]
MTTP (105512662): microsomal triglyceride transfer protein large subunit [K14463]
